Organism: Pisum sativum
Source: MapMan bin assignment (PLAZA 5.0)

Genes assigned to this bin (1):
- Psat7g032760

MapMan bin: RNA biosynthesis > organelle machinery > RNA polymerase activities > plastid-encoded RNA polymerase (PEP) complex > essential co-factor components > component PAP11/MURE
Identifier: 15.6.1.2.2.11
Parent bin: RNA biosynthesis > organelle machinery > RNA polymerase activities > plastid-encoded RNA polymerase (PEP) complex > essential co-factor components
